Pathway: Other glycan degradation - Cellulophaga algicola
KEGG pathway cao00511
Organism: Cellulophaga algicola (Prokaryotes > Bacteria > Bacteroidota > Cellulophaga)
Projected from a reference pathway through KEGG orthologs, so not all of it need apply to this organism.
Class: Metabolism > Glycan biosynthesis and metabolism

Genes
- Celal_2500: Beta-galactosidase [K01190; EC 3.2.1.23]
- Celal_2497: Beta-galactosidase [K01190; EC 3.2.1.23]
- Celal_2523: Beta-galactosidase [K01190; EC 3.2.1.23]
- Celal_0302: Beta-N-acetylhexosaminidase [K12373; EC 3.2.1.52]
- Celal_2459: Alpha-L-fucosidase [K01206; EC 3.2.1.51]
- Celal_2466: Alpha-L-fucosidase [K01206; EC 3.2.1.51]
- Celal_2469: Alpha-L-fucosidase [K01206; EC 3.2.1.51]
- Celal_2470: Alpha-L-fucosidase [K01206; EC 3.2.1.51]
- Celal_2473: Alpha-L-fucosidase [K01206; EC 3.2.1.51]
- Celal_2049: N(4)-(beta-N-acetylglucosaminyl)-L-asparaginase [K01444; EC 3.5.1.26]
